# RNA processing > RNA splicing > spliceosome assembly/disassembly > STIPL disassembly factor

Organism: Ostreococcus lucimarinus
Source: MapMan bin assignment (Mercator4 X4, Ensembl Plants 39)

Genes assigned to this bin (1):
- OSTLU_43215 (hypothetical protein)

Identifier: 16.4.7.3
Parent bin: RNA processing > RNA splicing > spliceosome assembly/disassembly
